Pathway: Lysine degradation - Paraoerskovia sediminicola
KEGG pathway psek00310
Organism: Paraoerskovia sediminicola (Prokaryotes > Bacteria > Actinomycetota > Paraoerskovia)
The steps and any description are KEGG's general ones. This genome's genes are matched to them by orthology.
Class: Metabolism > Amino acid metabolism

Reactions:
5-Oxopentanoate <=> Glutarate. 5-Oxopentanoate + NAD+ + H2O <=> Glutarate + NADH + H+ (R02401, EC 1.2.1.20). Catalysed by succinate-semialdehyde dehydrogenase / glutarate-semialdehyde dehydrogenase: gabD (GCM125_10310), GCM125_24240.
Glutaryl-CoA => Crotonoyl-CoA. Glutaryl-CoA + Electron-transferring flavoprotein <=> Crotonoyl-CoA + Reduced electron-transferring flavoprotein + CO2 (R02488, EC 1.3.8.6). Catalysed by glutaryl-CoA dehydrogenase: GCM125_18010.
Acetoacetyl-CoA => Acetyl-CoA. 2 Acetyl-CoA <=> CoA + Acetoacetyl-CoA (R00238, EC 2.3.1.9). Catalysed by acetyl-CoA C-acetyltransferase: mmgA (GCM125_00720), atoB (GCM125_08700), GCM125_11940, GCM125_18000.
Enzyme N6-(dihydrolipoyl)lysine => Enzyme N6-(lipoyl)lysine. Enzyme N6-(dihydrolipoyl)lysine + NAD+ <=> Enzyme N6-(lipoyl)lysine + NADH + H+ (R07618, EC 1.8.1.4). Catalysed by dihydrolipoyl dehydrogenase: GCM125_24410, pdhD (GCM125_25960).
